23S rRNA modification in Dissulfurispira thermophila T55J

Genome GCF_014701235.1 (Other_Bacteria); 3 of 12 orthologous groups present.

- RlmK, 23S rRNA G2069 N7-methylase RlmK or C1962 C5-methylase RlmI (COG1092; EC 2.1.1.264): JTV28_RS06550 (WP_203471569.1, 386 aa)
  guanosine(2069) in 23S rRNA + S-adenosyl-L-methionine = N(2)-methylguanosine(2069) in 23S rRNA + S-adenosyl-L-homocysteine + H(+)
- RlmN, 23S rRNA A2503 and tRNA A37 adenine C2-methylase RlmN (COG0820; EC 2.1.1.192): JTV28_RS11635 (WP_207105954.1, 345 aa)
  (1) adenosine(2503) in 23S rRNA + 2 reduced [2Fe-2S]-[ferredoxin] + 2 S-adenosyl-L-methionine = 2-methyladenosine(2503) in 23S rRNA + 5'-deoxyadenosine + L-methionine + 2 oxidized [2Fe-2S]-[ferredoxin] + S-adenosyl-L-homocysteine. (2) adenosine(37) in tRNA + 2 reduced [2Fe-2S]-[ferredoxin] + 2 S-adenosyl-L-methionine = 2-methyladenosine(37) in tRNA + 5'-deoxyadenosine + L-methionine + 2 oxidized [2Fe-2S]-[ferredoxin] + S-adenosyl-L-homocysteine
- RluA, 23S rRNA- or tRNA-specific pseudouridine synthase RluA (COG0564; EC 5.4.99.28;EC 5.4.99.29): JTV28_RS03505 (WP_207105983.1, 319 aa)
  uridine(32) in tRNA = pseudouridine(32) in tRNA; uridine(746) in 23S rRNA = pseudouridine(746) in 23S rRNA
Not found in this genome: RlmE (COG0293), RlmF (COG3129), RlmH (COG1576), RlmJ (COG2961), RlmL (COG0116), RlmM (COG2933), RlhA (COG0826), MrnC (COG1939), YhaM (COG3481)
